A KEGG organism pathway
Organism: Sorangium cellulosum So0157-2 (Prokaryotes > Bacteria > Myxococcota > Sorangium)
Derived from the reference map by orthology, which does not show that the pathway is active here.

Reaction sequence 1
(1) UDP-glucose <=> UDP-alpha-D-galactose (R00291, EC 5.1.3.2). Catalysed by UDP-glucose 4-epimerase: SCE1572_20930, SCE1572_22235, SCE1572_25785, SCE1572_25890, SCE1572_25115.
(2) UDP-alpha-D-galactose <=> UDP-alpha-D-galactofuranose (R00505, EC 5.4.99.9). Catalysed by UDP-galactopyranose mutase: SCE1572_38580, SCE1572_30290.

Reaction sequence 2 (genes listed for only part of it)
(1) D-Galactose <=> alpha-D-Galactose (R10619, EC 5.1.3.3). Catalysed by aldose 1-epimerase: SCE1572_08105.
(2) alpha-D-Galactose => alpha-D-Galactose 1-phosphate. ATP + alpha-D-Galactose <=> ADP + alpha-D-Galactose 1-phosphate (R01092, EC 2.7.1.6). Catalysed by galactokinase: SCE1572_49235, SCE1572_30280.
(3) alpha-D-Galactose 1-phosphate + UDP-glucose <=> UDP-alpha-D-galactose + D-Glucose 1-phosphate. Reaction R00955. No gene is listed for this step.
(4) UDP-alpha-D-galactose <=> UDP-glucose. Reaction R00291 (SCE1572_20930, SCE1572_22235, SCE1572_25785, SCE1572_25890, SCE1572_25115), as in step 1 of reaction sequence 1.

Further reactions
D-Tagatose 6-phosphate <=> D-Tagatose 1,6-bisphosphate. D-Tagatose 6-phosphate + ATP <=> D-Tagatose 1,6-bisphosphate + ADP (R03236, EC 2.7.1.11). Catalysed by 6-phosphofructokinase 1: SCE1572_13120; ATP-dependent phosphofructokinase / diphosphate-dependent phosphofructokinase: SCE1572_34905.
D-Tagatose 6-phosphate <=> D-Tagatose 1,6-bisphosphate. CTP + D-Tagatose 6-phosphate <=> CDP + D-Tagatose 1,6-bisphosphate (R03237, EC 2.7.1.11). Catalysed by 6-phosphofructokinase 1: SCE1572_13120.
D-Tagatose 6-phosphate <=> D-Tagatose 1,6-bisphosphate. UTP + D-Tagatose 6-phosphate <=> UDP + D-Tagatose 1,6-bisphosphate (R03238, EC 2.7.1.11). Catalysed by 6-phosphofructokinase 1: SCE1572_13120.
D-Tagatose 6-phosphate <=> D-Tagatose 1,6-bisphosphate. ITP + D-Tagatose 6-phosphate <=> IDP + D-Tagatose 1,6-bisphosphate (R03239, EC 2.7.1.11). Catalysed by 6-phosphofructokinase 1: SCE1572_13120.
alpha-D-Glucose <=> alpha-D-Glucose 6-phosphate. ATP + alpha-D-Glucose <=> ADP + alpha-D-Glucose 6-phosphate (R01786, EC 2.7.1.1, 2.7.1.2). Catalysed by hexokinase: SCE1572_35830; glucokinase: SCE1572_26300.
Galactan => D-Galactose. Galactan + H2O <=> D-Galactose + Galactan (R01105, EC 3.2.1.23). Catalysed by beta-galactosidase: SCE1572_43985.
Sucrose => D-Glucose + D-Fructose. Sucrose + H2O <=> D-Fructose + D-Glucose (R00801, EC 3.2.1.20). Catalysed by alpha-glucosidase: SCE1572_02030, SCE1572_11660, SCE1572_20950.
D-Glucose 1-phosphate <=> UDP-glucose. UTP + D-Glucose 1-phosphate <=> Diphosphate + UDP-glucose (R00289, EC 2.7.7.9). Catalysed by UTP--glucose-1-phosphate uridylyltransferase: SCE1572_18550.
D-Glucose 1-phosphate <=> alpha-D-Glucose 6-phosphate (R00959, EC 5.4.2.2). Catalysed by phosphoglucomutase: SCE1572_33235; phosphomannomutase / phosphoglucomutase: SCE1572_46750.

The pathway described above: Galactose metabolism - Sorangium cellulosum So0157-2
KEGG pathway scu00052
Class: Metabolism > Carbohydrate metabolism

Modules complete in this genome
UDP-Galf biosynthesis, UDP-Glc => UDP-Galf (M01004)
